A KEGG organism pathway
Organism: Novacetimonas hansenii (Prokaryotes > Bacteria > Alphaproteobacteria > Novacetimonas)
Derived from the reference map by orthology, which does not show that the pathway is active here.

Reactions
5-Aminopentanoate <=> 5-Oxopentanoate. 5-Aminopentanoate + 2-Oxoglutarate <=> 5-Oxopentanoate + L-Glutamate (R02274, EC 2.6.1.48). Catalysed by 4-aminobutyrate aminotransferase / (S)-3-amino-2-methylpropionate transaminase / 5-aminovalerate transaminase: gabT (IFJ82_08325).
5-Oxopentanoate <=> Glutarate. 5-Oxopentanoate + NAD+ + H2O <=> Glutarate + NADH + H+ (R02401, EC 1.2.1.20). Catalysed by succinate-semialdehyde dehydrogenase / glutarate-semialdehyde dehydrogenase: IFJ82_00050, IFJ82_08880, IFJ82_08885, IFJ82_11120, IFJ82_14990.
Delta1-Piperideine-2-carboxylate => L-Pipecolate. L-Pipecolate + NADP+ <=> Delta1-Piperideine-2-carboxylate + NADPH + H+ (R02203, EC 1.5.1.1). Catalysed by 1-piperideine-2-carboxylate/1-pyrroline-2-carboxylate reductase [NAD(P)H]: IFJ82_02935.
L-Pipecolate => (S)-2,3,4,5-Tetrahydropyridine-2-carboxylate. (S)-2,3,4,5-Tetrahydropyridine-2-carboxylate <=> L-Pipecolate (R08414). Catalysed by L-pipecolate oxidase: IFJ82_02445.
L-2-Aminoadipate 6-semialdehyde <=> L-2-Aminoadipate (R13037). Catalysed by L-aminoadipate-semialdehyde dehydrogenase: IFJ82_02440.
[Dihydrolipoyllysine-residue succinyltransferase] S-glutaryldihydrolipoyllysine => Glutaryl-CoA. Glutaryl-CoA + Enzyme N6-(dihydrolipoyl)lysine <=> CoA + [Dihydrolipoyllysine-residue succinyltransferase] S-glutaryldihydrolipoyllysine (R02571, EC 2.3.1.61). Catalysed by 2-oxoglutarate dehydrogenase E2 component (dihydrolipoamide succinyltransferase): odhB (IFJ82_00165).
Enzyme N6-(dihydrolipoyl)lysine => Enzyme N6-(lipoyl)lysine. Enzyme N6-(dihydrolipoyl)lysine + NAD+ <=> Enzyme N6-(lipoyl)lysine + NADH + H+ (R07618, EC 1.8.1.4). Catalysed by dihydrolipoyl dehydrogenase: IFJ82_00160, lpdA (IFJ82_07635).
L-Lysine <=> (3S)-3,6-Diaminohexanoate (R00461, EC 5.4.3.2). Catalysed by lysine 2,3-aminomutase: IFJ82_15120.
D-Lysine <=> 6-Amino-2-oxohexanoate. D-Lysine + 2-Oxo acid <=> 6-Amino-2-oxohexanoate + D-Amino acid (R02851, EC 2.6.1.21). Catalysed by D-alanine transaminase: IFJ82_13760.
Delta1-Piperideine-2-carboxylate => L-Pipecolate. L-Pipecolate + NAD+ <=> Delta1-Piperideine-2-carboxylate + NADH + H+ (R02201, EC 1.5.1.1). Catalysed by 1-piperideine-2-carboxylate/1-pyrroline-2-carboxylate reductase [NAD(P)H]: IFJ82_02935.
L-Hydroxylysine => 5-Phosphooxy-L-lysine. GTP + L-Hydroxylysine <=> GDP + 5-Phosphooxy-L-lysine (R03378, EC 2.7.1.81). Catalysed by hydroxylysine kinase: IFJ82_11115.

This pathway is Lysine degradation - Novacetimonas hansenii.
KEGG pathway kha00310
Class: Metabolism > Amino acid metabolism
